Pathway: Integrated stress response (ISR) signaling pathway - Aurantimicrobium sp. MWH-Uga1
KEGG pathway auw04156
Organism: Aurantimicrobium sp. MWH-Uga1 (Prokaryotes > Bacteria > Actinomycetota > Aurantimicrobium)
Derived from the reference map by orthology, which does not show that the pathway is active here.
Class: Cellular Processes > Cell growth and death

Genes
  AURUGA1_00952: tRNA-Met [K14230]
  AURUGA1_01139: tRNA-Met [K14230]
  AURUGA1_01449: tRNA-Met [K14230]
  dnaK (AURUGA1_01583): Chaperone protein DnaK [K04043]
  groL1 (AURUGA1_00297): 60 kDa chaperonin 1 [K04077; EC 5.6.1.7]
